# Protein modification > targeting peptide maturation > plastid

Organism: Capsicum annuum
Source: MapMan bin assignment (PLAZA 5.0)

Protein modification > targeting peptide maturation > plastid > plastidial protease (EGY) (2):
- CAN.G128.144
- CAN.G671.3

Protein modification > targeting peptide maturation > plastid > plastidial inner envelope protease (AraSP) (1):
- CAN.G1296.1

Protein modification > targeting peptide maturation > plastid > carboxy-terminal processing peptidase (CtpA) (3):
CAN.G257.42, CAN.G566.5, CAN.G115.8

Protein modification > targeting peptide maturation > plastid > plastidic signal peptidase (PLSP/TPP) (2):
CAN.G1529.6, CAN.G371.81

Protein modification > targeting peptide maturation > plastid > stromal processing peptidase (SPP) (3):
CAN.G1425.12, CAN.G2827.2, CAN.G843.30

Identifier: 18.11.3
Parent bin: Protein modification > targeting peptide maturation
Child terms with annotated genes: Protein modification > targeting peptide maturation > plastid > plastidial protease (EGY) (2); Protein modification > targeting peptide maturation > plastid > plastidial inner envelope protease (AraSP) (1); Protein modification > targeting peptide maturation > plastid > carboxy-terminal processing peptidase (CtpA) (3); Protein modification > targeting peptide maturation > plastid > plastidic signal peptidase (PLSP/TPP) (2); Protein modification > targeting peptide maturation > plastid > stromal processing peptidase (SPP) (3)
